Cytoskeleton organisation > microtubular network > microtubule Tubulin heterodimer formation > gamma-Tubulin Ring Complex (gamma-TuRC)
Solanum lycopersicum, MapMan bin assignment (MapMan store resource 539)

Identifier: 20.1.2.1
Parent bin: Cytoskeleton organisation > microtubular network > microtubule Tubulin heterodimer formation
Child terms with annotated genes: Cytoskeleton organisation > microtubular network > microtubule Tubulin heterodimer formation > gamma-Tubulin Ring Complex (gamma-TuRC) > gamma tubulin component TUG1 (1); Cytoskeleton organisation > microtubular network > microtubule Tubulin heterodimer formation > gamma-Tubulin Ring Complex (gamma-TuRC) > component GCP2 (1); Cytoskeleton organisation > microtubular network > microtubule Tubulin heterodimer formation > gamma-Tubulin Ring Complex (gamma-TuRC) > component GCP3 (1); Cytoskeleton organisation > microtubular network > microtubule Tubulin heterodimer formation > gamma-Tubulin Ring Complex (gamma-TuRC) > component GCP4 (1); Cytoskeleton organisation > microtubular network > microtubule Tubulin heterodimer formation > gamma-Tubulin Ring Complex (gamma-TuRC) > component GCP5 (1); Cytoskeleton organisation > microtubular network > microtubule Tubulin heterodimer formation > gamma-Tubulin Ring Complex (gamma-TuRC) > component GCP6 (1); Cytoskeleton organisation > microtubular network > microtubule Tubulin heterodimer formation > gamma-Tubulin Ring Complex (gamma-TuRC) > regulatory component GCP-WD/NEDD1 (1)

Cytoskeleton organisation > microtubular network > microtubule Tubulin heterodimer formation > gamma-Tubulin Ring Complex (gamma-TuRC) > gamma tubulin component TUG1 (1):
LOC101260712

Cytoskeleton organisation > microtubular network > microtubule Tubulin heterodimer formation > gamma-Tubulin Ring Complex (gamma-TuRC) > component GCP2 (1):
- LOC101262474 (gamma-tubulin complex component 2)

Cytoskeleton organisation > microtubular network > microtubule Tubulin heterodimer formation > gamma-Tubulin Ring Complex (gamma-TuRC) > component GCP3 (1):
LOC101243735

Cytoskeleton organisation > microtubular network > microtubule Tubulin heterodimer formation > gamma-Tubulin Ring Complex (gamma-TuRC) > component GCP4 (1):
- LOC101244901 (gamma-tubulin complex component 4)

Cytoskeleton organisation > microtubular network > microtubule Tubulin heterodimer formation > gamma-Tubulin Ring Complex (gamma-TuRC) > component GCP5 (1):
LOC101263207

Cytoskeleton organisation > microtubular network > microtubule Tubulin heterodimer formation > gamma-Tubulin Ring Complex (gamma-TuRC) > component GCP6 (1):
Solyc11g071570

Cytoskeleton organisation > microtubular network > microtubule Tubulin heterodimer formation > gamma-Tubulin Ring Complex (gamma-TuRC) > regulatory component GCP-WD/NEDD1 (1):
- LOC101257744 (protein NEDD1)
